ATXN2: predicted functional interactions
Reactome functional interaction network. Organism: Homo sapiens.

ATXN2 has a predicted functional interaction (classifier score) with AGO2 (0.93), ATXN2L (0.95), DDX3X (0.94), DDX6 (0.98), DHX9 (0.91), EDC3 (0.89), EIF4G1 (0.94), EPRS1 (0.91), FMR1 (0.94), FXR1 (0.88), G3BP1 (0.94), G3BP2 (0.89), GAPDH (0.96), HNRNPA2B1 (0.91), IGF2BP1 (0.89), IGF2BP2 (0.89), LARP1 (0.91), LSM12 (0.90), LSM14A (0.91), NCBP1 (0.91), PUM1 (0.89), RACK1 (0.89), RPL13A (0.88), SERBP1 (0.89), SYNCRIP (0.91), YBX1 (0.91).